Organism: Panicum hallii
Source: MapMan bin assignment (PLAZA 5.0)

Genes assigned to this bin (1):
- Pahal.1G341300

MapMan bin: Secondary metabolism > terpenoids > isoprenyl diphosphate biosynthesis > geranyl diphosphate synthase complex > regulatory subunit SSU/IDS12
Identifier: 9.1.3.1.2
Parent bin: Secondary metabolism > terpenoids > isoprenyl diphosphate biosynthesis > geranyl diphosphate synthase complex
